Organism: Blastococcus tunisiensis. Proteins placed by automatic annotation (unreviewed entries).

Sub-pathway: L-kynurenine from L-tryptophan
Step 1 of 2: tryptophan 2,3-dioxygenase (EC 1.13.11.11). Genes: kynA (SAMN05216574_106145, A0A1I2DW67)
  L-tryptophan + O2 = N-formyl-L-kynurenine [RHEA:24536]

Pathway: L-tryptophan degradation via kynurenine pathway (amino-acid degradation) in Blastococcus tunisiensis.
